A KEGG organism pathway
Organism: Enterovibrio litoreus (Prokaryotes > Bacteria > other Gammaproteobacteria > Enterovibrio)
Derived from the reference map by orthology, which does not show that the pathway is active here.
Only part of this genome's gene assignments is listed here.

[Reaction sequence 1 (genes listed for only part of it)]
(1) L-Glutamate => L-Glutamyl-tRNA(Glu). tRNA(Glu) + L-Glutamate + ATP <=> L-Glutamyl-tRNA(Glu) + Diphosphate + AMP (R05578, EC 6.1.1.17). Catalysed by glutamyl-tRNA synthetase: gltX (AB8599_11760).
(2) L-Glutamyl-tRNA(Glu) => (S)-4-Amino-5-oxopentanoate. L-Glutamyl-tRNA(Glu) + NADPH + H+ <=> (S)-4-Amino-5-oxopentanoate + tRNA(Glu) + NADP+ (R04109, EC 1.2.1.70). Catalysed by glutamyl-tRNA reductase: hemA (AB8599_03760).
(3) (S)-4-Amino-5-oxopentanoate => 5-Aminolevulinate. Reaction R02272.
(4) 5-Aminolevulinate => Porphobilinogen. 2 5-Aminolevulinate <=> Porphobilinogen + 2 H2O (R00036, EC 4.2.1.24). Catalysed by porphobilinogen synthase: hemB (AB8599_00245).
(5) Porphobilinogen => Hydroxymethylbilane. 4 Porphobilinogen + H2O <=> Hydroxymethylbilane + 4 Ammonia (R00084, EC 2.5.1.61). Catalysed by hydroxymethylbilane synthase: hemC (AB8599_00285).
(6) Hydroxymethylbilane => Uroporphyrinogen III. Reaction R03165.
(7) Uroporphyrinogen III => Coproporphyrinogen III. Uroporphyrinogen III <=> Coproporphyrinogen III + 4 CO2 (R03197, EC 4.1.1.37). Catalysed by uroporphyrinogen decarboxylase: hemE (AB8599_00785).
(8) Coproporphyrinogen III => Protoporphyrinogen IX. Coproporphyrinogen III + Oxygen <=> Protoporphyrinogen IX + 2 CO2 + 2 H2O (R03220, EC 1.3.3.3). Catalysed by coproporphyrinogen III oxidase: hemF (AB8599_15575). Alternatively: Coproporphyrinogen III + 2 S-Adenosyl-L-methionine <=> Protoporphyrinogen IX + 2 CO2 + 2 L-Methionine + 2 5'-Deoxyadenosine (R06895, EC 1.3.98.3). Catalysed by oxygen-independent coproporphyrinogen III oxidase: hemN (AB8599_00425).
(9) Protoporphyrinogen IX => Protoporphyrin. Protoporphyrinogen IX + 3 Quinone <=> Protoporphyrin + 3 Hydroquinone (R09489, EC 1.3.5.3). Catalysed by menaquinone-dependent protoporphyrinogen oxidase: hemG (AB8599_00085).
(10) Protoporphyrin => Heme. Reaction R00310.

[Reaction sequence 2 (genes listed for only part of it)]
(1) L-Glutamyl-tRNA(Glu) => (S)-4-Amino-5-oxopentanoate. Reaction R04109 (hemA), as in step 2 of reaction sequence 1.
(2) (S)-4-Amino-5-oxopentanoate => 5-Aminolevulinate. Reaction R02272.
(3) 5-Aminolevulinate => Porphobilinogen. Reaction R00036 (hemB), as in step 4 of reaction sequence 1.
(4) Porphobilinogen => Hydroxymethylbilane. Reaction R00084 (hemC), as in step 5 of reaction sequence 1.
(5) Hydroxymethylbilane => Uroporphyrinogen III. Reaction R03165.
(6) Uroporphyrinogen III => Precorrin 2. 2 S-Adenosyl-L-methionine + Uroporphyrinogen III <=> 2 S-Adenosyl-L-homocysteine + Precorrin 2 (R03194, EC 2.1.1.107). Catalysed by uroporphyrin-III C-methyltransferase / precorrin-2 dehydrogenase / sirohydrochlorin ferrochelatase: cysG (AB8599_01505).
(7) Precorrin 2 => Sirohydrochlorin. Precorrin 2 + NAD+ <=> Sirohydrochlorin + NADH + H+ (R03947, EC 1.3.1.76). Catalysed by uroporphyrin-III C-methyltransferase / precorrin-2 dehydrogenase / sirohydrochlorin ferrochelatase: cysG.
(8) Sirohydrochlorin => Siroheme. Siroheme + 2 H+ <=> Fe2+ + Sirohydrochlorin (R02864, EC 4.99.1.4). Catalysed by uroporphyrin-III C-methyltransferase / precorrin-2 dehydrogenase / sirohydrochlorin ferrochelatase: cysG.

[Further reactions]
* Cob(II)yrinate a,c diamide => Adenosyl cobyrinate a,c diamide. 2 ATP + 2 Cob(II)yrinate a,c diamide + [Reduced NADPH---hemoprotein reductase] <=> 2 Triphosphate + 2 Adenosyl cobyrinate a,c diamide + [Oxidized NADPH---hemoprotein reductase] (R12184, EC 2.5.1.17). Catalysed by cob(I)alamin adenosyltransferase: cobO (AB8599_05065).
* Cob(I)yrinate a,c diamide => Adenosyl cobyrinate a,c diamide. Cob(I)yrinate a,c diamide + ATP <=> Adenosyl cobyrinate a,c diamide + Triphosphate (R05220, EC 2.5.1.17). Catalysed by cob(I)alamin adenosyltransferase: cobO.
* Uroporphyrinogen I => Coproporphyrinogen I. Uroporphyrinogen I <=> Coproporphyrinogen I + 4 CO2 (R04972, EC 4.1.1.37). Catalysed by uroporphyrinogen decarboxylase: hemE.
* Fe2+ => Fe3+. Oxygen + 4 Fe2+ + 4 H+ <=> 4 Fe3+ + 2 H2O (R00078, EC 1.16.3.1). Catalysed by bacterioferritin: bfr (AB8599_14430).
* Bilirubin beta-diglucuronide => D-Urobilinogen. Bilirubin beta-diglucuronide + 2 H2O + 3 Reduced acceptor <=> D-Urobilinogen + 2 D-Glucuronate + 3 Acceptor (R04979, EC 3.2.1.31). Catalysed by beta-glucuronidase: uidA (AB8599_05870).
* Heme => Heme O. Heme + H2O + trans,trans-Farnesyl diphosphate <=> Heme O + Diphosphate (R07411, EC 2.5.1.141). Catalysed by heme o synthase: cyoE (AB8599_15155).
* Cob(I)alamin => Cobamide coenzyme. ATP + Cob(I)alamin <=> Triphosphate + Cobamide coenzyme (R01492, EC 2.5.1.17). Catalysed by cob(I)alamin adenosyltransferase: cobO.
* Cobinamide => Adenosyl cobinamide. ATP + Cobinamide <=> Triphosphate + Adenosyl cobinamide (R07268, EC 2.5.1.17). Catalysed by cob(I)alamin adenosyltransferase: cobO.

The pathway described above: Porphyrin metabolism - Enterovibrio litoreus
KEGG pathway elit00860
Class: Metabolism > Metabolism of cofactors and vitamins
